MapMan bin: RNA biosynthesis > transcriptional regulation > AHL transcription factor superfamily > clade-B transcription factor (AHL)
Species: Brassica napus
Database: MapMan bin assignment (PLAZA 5.0)
Identifier: 15.5.8.2
Parent bin: RNA biosynthesis > transcriptional regulation > AHL transcription factor superfamily

Genes assigned to this bin (57):
C03p64610, C05p17560, C09p00180, C08p36200, A02p42200, A07p25430, A02p38380, A06p37960, A09p13670, C09p40950, A02p25920, A04p25870, A09p22430, A01p14040, C01p11790, A02p12220, C01p20850, C04p48310, A03p18810, C06p27380, C02p41240, C04p63150, C09p18740, A08p13450, C07p49310,
C09p08510, C07p54190, A09p15490, C03p21980, A10p09530, A09p00680, A09p53390, C07p52130, C07p49270, A04p14400, BNapus_Darmor_BZH_scaffold_78p00890, A03p55900, A01p09990, C02p62060, C01p17200, C04p37650, A04p01170, A06p28980, C04p31430, A03p16070, A01p40820, A04p34090, C04p71890, C02p57710, C09p16340,
A09p07600, C09p28760, C03p18920, A03p53760, C07p40320, C02p20320, A01p16620
